Eicosanoid metabolism via cytochrome P450 monooxygenases pathway
Organism: Pan troglodytes. WikiPathways WP4720.
This pathway was inferred from Mus musculus pathway [WP4349_106330.gpml] with a 64.0% conversion rate.
Classified as: eicosanoid signaling pathway via peroxisome proliferator-activated receptor gamma; cytochrome P450 monooxygenase mediated pathway of arachidonic acid metabolism; eicosanoid metabolic pathway

This pathway is inspired by the LIPID MAPS>Eicosanoids Pathway expended pathway display and extended with the bottom left side of Figure 1 from (Dennis and Norris (2015)). Eicosanoids are a large group of compounds metabolised from arachidonic acid (AA), either via cyclooxygenases (COX) WP4347, lipooxygenases(LOX) WP4348, or cytochrome P450 monooxygenases (CYP) WP4349.
This pathway visualizes the third route, via CYP.

Orange boxes represent peroxisome-proliferator activating receptors (PPARs) potentially activated by the eicosanoids.

Interactions:
- Arachidonic acid leads to 8,9-EpETrE (catalysed by (CYP2C8, CYP2C18))
- Arachidonic acid leads to 5,6-EpETrE (catalysed by (CYP2C8, CYP2C18))
- Arachidonic acid catalyses 11,12-EpETrE (catalysed by (CYP2C8, CYP2C18))
- Arachidonic acid leads to 14,15-EpETrE (catalysed by (CYP2C8, CYP2C18))
- Arachidonic acid leads to 16-HETE (catalysed by (CYP4A11, CYP4A22, CYP4F12, CYP4F2))
- Arachidonic acid leads to 17-HETE (catalysed by (CYP4A11, CYP4A22, CYP4F12, CYP4F2))
- Arachidonic acid leads to 18-HETE (catalysed by (CYP4A11, CYP4A22, CYP4F12, CYP4F2))
- Arachidonic acid leads to 19-HETE (catalysed by (CYP4A11, CYP4A22, CYP4F12, CYP4F2))
- Arachidonic acid leads to 20-HETE (catalysed by (CYP4A11, CYP4A22, CYP4F12, CYP4F2))
- 8,9-EpETrE leads to 8,9-DiHETrE (catalysed by EPHX2)
- 8,9-EpETrE stimulates (PPARG, PPARA) (PMID 26139350)
- 5,6-EpETrE leads to 5,6-DiHETrE (catalysed by EPHX2)
- 5,6-EpETrE stimulates (PPARG, PPARA) (PMID 26139350)
- 11,12-EpETrE leads to 11,12-DiHETrE (catalysed by EPHX2)
- 11,12-EpETrE stimulates (PPARG, PPARA) (PMID 26139350)
- 14,15-EpETrE leads to 14,15-DiHETrE (catalysed by EPHX2)
- 14,15-EpETrE stimulates (PPARG, PPARA) (PMID 26139350)

Genes and proteins (8): EPHX2, PPARG, CYP2C8, CYP4A11, CYP4A22, CYP4F12, CYP4F2, PPARA

Metabolites: Arachidonic acid (LIPID MAPS LMFA01030001), 16-HETE (LIPID MAPS LMFA03090010), 17-HETE (LIPID MAPS LMFA03060091), 18-HETE (LIPID MAPS LMFA03060092), 19-HETE (LIPID MAPS LMFA03060106), 20-HETE (LIPID MAPS LMFA03060009), 5,6-EpETrE (LIPID MAPS LMFA03080002), 8,9-EpETrE (LIPID MAPS LMFA03080003), 11,12-EpETrE (LIPID MAPS LMFA03090010), 14,15-EpETrE (LIPID MAPS LMFA03080005), 5,6-DiHETrE (LIPID MAPS LMFA03050004), 8,9-DiHETrE (LIPID MAPS LMFA03050006), 11,12-DiHETrE (LIPID MAPS LMFA03050008), 14,15-DiHETrE (LIPID MAPS LMFA03050010)

Notes on components:
- PPARG: AKA Peroxisome proliferator-activated receptor gamma
- PPARA: AKA Peroxisome proliferator-activated receptor alpha
Literature for components:
- PPARG: PMID 26139350
- 16-HETE: PMID 26139350
- 17-HETE: PMID 26139350
- 18-HETE: PMID 26139350
- 19-HETE: PMID 26139350
- 20-HETE: PMID 26139350
- 5,6-EpETrE: PMID 26139350
- 8,9-EpETrE: PMID 26139350
- 11,12-EpETrE: PMID 26139350
- 14,15-EpETrE: PMID 26139350
- PPARA: PMID 26139350
References:
- Dennis EA et al. (2010) A mouse macrophage lipidome. J Biol Chem. PMID 20923771
- Dennis EA et al. (2015) Eicosanoid storm in infection and inflammation. Nat Rev Immunol. PMID 26139350